Glycerolipid metabolism in Sipha flava

Class: Lipid metabolism. Proteins placed by automatic annotation (unreviewed entries).

Member: diacylglycerol kinase (ATP) (EC 2.7.1.107); acylglycerol kinase (EC 2.7.1.94); ceramide kinase (EC 2.7.1.138). Genes: LOC112686837 (A0A8B8FXK2)
  1,2-di-(9Z-octadecenoyl)-sn-glycerol + ATP = 1,2-di-(9Z-octadecenoyl)-sn-glycero-3-phosphate + ADP + H(+) [RHEA:40327]
  a 1,2-diacyl-sn-glycerol + ATP = a 1,2-diacyl-sn-glycero-3-phosphate + ADP + H(+) [RHEA:10272]
  a 2-acylglycerol + ATP = a 2-acyl-sn-glycerol 3-phosphate + ADP + H(+) [RHEA:39847]
  1-hexadecanoyl-sn-glycerol + ATP = 1-hexadecanoyl-sn-glycero-3-phosphate + ADP + H(+) [RHEA:43308]
  N-(hexanoyl)sphing-4-enine + ATP = N-hexanoylsphing-4-enine 1-phosphate + ADP + H(+) [RHEA:43312]
  2-(5Z,8Z,11Z,14Z-eicosatetraenoyl)-glycerol + ATP = 2-(5Z,8Z,11Z,14Z-eicosatetraenoyl)-sn-glycero-3-phosphate + ADP + H(+) [RHEA:43316]
  a monoacylglycerol + ATP = a monoacyl-sn-glycero-3-phosphate + ADP + H(+) [RHEA:19293]
  1-(9Z-octadecenoyl)-sn-glycerol + ATP = 1-(9Z-octadecenoyl)-sn-glycero-3-phosphate + ADP + H(+) [RHEA:41079]
  an N-acylsphing-4-enine + ATP = an N-acylsphing-4-enine 1-phosphate + ADP + H(+) [RHEA:17929]
  a 1-acyl-sn-glycerol + ATP = a 1-acyl-sn-glycero-3-phosphate + ADP + H(+) [RHEA:33747]
  1-(5Z,8Z,11Z,14Z-eicosatetraenoyl)-sn-glycerol + ATP = 1-(5Z,8Z,11Z,14Z-eicosatetraenoyl)-sn-glycero-3-phosphate + ADP + H(+) [RHEA:43328]
